One subsystem of EMBL GEMs Alteromonas macleodii ATCC 27126, a genome-scale metabolic model of Alteromonas macleodii ATCC 27126: 41 reactions and 28 genes.
The model file names no subsystems; reactions are grouped by the subsystem or pathway that their identifiers have in BiGG, VMH, KEGG or MetaCyc, so a group may be only a fragment of its pathway.

1. 4 aminobutyrate reversible transport in via proton symport
   4-Aminobutanoate [extracellular space] + H+ [extracellular space] ⇌ 4-Aminobutanoate [cytosol] + H+ [cytosol]

2. Acetoacetate transport via proton symport
   Acetoacetate [extracellular space] + H+ [extracellular space] ⇌ Acetoacetate [cytosol] + H+ [cytosol]
   Genes: VYL93_RS00455 [WP_014949973_1]

3. Acetaldehyde reversible transport
   Acetaldehyde [extracellular space] ⇌ Acetaldehyde [cytosol]
   Genes: none (spontaneous)

4. Adenine transport in via proton symport
   Adenine [extracellular space] + H+ [extracellular space] → Adenine [cytosol] + H+ [cytosol]
   Genes: VYL93_RS04975 [WP_014949084_1]

5. L alanine reversible transport via proton symport
   L-Alanine [extracellular space] + H+ [extracellular space] ⇌ L-Alanine [cytosol] + H+ [cytosol]
   Genes: VYL93_RS05420 [WP_014949007_1] or VYL93_RS01135 [WP_014949838_1]

6. Alanine-Sodium symporter
   L-Alanine [extracellular space] + Sodium [extracellular space] → L-Alanine [cytosol] + Sodium [cytosol]
   Genes: VYL93_RS01135 [WP_014949838_1]

7. Butyrate transport via proton symport, reversible
   Butyrate (n-C4:0) [extracellular space] + H+ [extracellular space] ⇌ Butyrate (n-C4:0) [cytosol] + H+ [cytosol]
   Genes: VYL93_RS00455 [WP_014949973_1]

8. Benzoate transport (diffusion)
   Benzoate [extracellular space] ⇌ Benzoate [cytosol]
   Genes: none (spontaneous)

9. Lysine/Cadaverine antiporter
   1,5-Diaminopentane [cytosol] + H+ [extracellular space] + L-Lysine [extracellular space] → H+ [cytosol] + L-Lysine [cytosol] + 1,5-Diaminopentane [extracellular space]
   Genes: VYL93_RS16035 [WP_014950761_1]

10. Choline transport via proton symport
   Choline [extracellular space] + H+ [extracellular space] ⇌ Choline [cytosol] + H+ [cytosol]
   Genes: VYL93_RS12010 [WP_014947777_1] or VYL93_RS03765 [WP_014949310_1]

11. CO2 transporter via diffusion
   CO2 [extracellular space] ⇌ CO2 [cytosol]
   Genes: none (spontaneous)

12. Deoxyadenosine transport in via proton symport
   Deoxyadenosine [extracellular space] + H+ [extracellular space] → Deoxyadenosine [cytosol] + H+ [cytosol]
   Genes: VYL93_RS15795 [WP_014950809_1]

13. Deoxycytidine transport in via proton symport
   Deoxycytidine [extracellular space] + H+ [extracellular space] → Deoxycytidine [cytosol] + H+ [cytosol]
   Genes: VYL93_RS15795 [WP_014950809_1]

14. D lactate transport via proton symport
   H+ [extracellular space] + D-Lactate [extracellular space] ⇌ H+ [cytosol] + D-Lactate [cytosol]
   Genes: VYL93_RS19710 [WP_014950064_1]

15. Deoxyribose transport via ABC system
   ATP [cytosol] + H2O [cytosol] + Deoxyribose [extracellular space] → ADP [cytosol] + H+ [cytosol] + Phosphate [cytosol] + Deoxyribose [cytosol]

16. Deoxyuridine transport in via proton symport
   Deoxyuridine [extracellular space] + H+ [extracellular space] → Deoxyuridine [cytosol] + H+ [cytosol]
   Genes: VYL93_RS15795 [WP_014950809_1]

17. L-fucose transport via proton symport
   L-Fucose [extracellular space] + H+ [extracellular space] ⇌ L-Fucose [cytosol] + H+ [cytosol]
   Genes: fucP [WP_014950563_1]

18. D-glucose transport in via proton symport
   D-Glucose [extracellular space] + H+ [extracellular space] → D-Glucose [cytosol] + H+ [cytosol]
   Genes: VYL93_RS14020 [WP_014951143_1] or VYL93_RS14005 [WP_014951146_1]

19. Glyceraldehyde facilitated diffusion
   D-Glyceraldehyde [extracellular space] ⇌ D-Glyceraldehyde [cytosol]
   Genes: VYL93_RS16790 [WP_014950633_1]

20. Glycerol transport via channel
   Glycerol [cytosol] ⇌ Glycerol [extracellular space]
   Genes: VYL93_RS16790 [WP_014950633_1]

21. Glycine reversible transport via proton symport
   Glycine [extracellular space] + H+ [extracellular space] ⇌ Glycine [cytosol] + H+ [cytosol]
   Genes: VYL93_RS05420 [WP_014949007_1] or VYL93_RS01135 [WP_014949838_1]

22. Guanine reversible transport via proton symport
   Guanine [extracellular space] + H+ [extracellular space] → Guanine [cytosol] + H+ [cytosol]
   Genes: VYL93_RS05015 [WP_014949076_1] or VYL93_RS04975 [WP_014949084_1]

23. H2O transport via diffusion
   H2O [extracellular space] ⇌ H2O [cytosol]
   Genes: none (spontaneous)

24. H2St
   Hydrogen sulfide [extracellular space] ⇌ Hydrogen sulfide [cytosol]
   Genes: none (spontaneous)

25. Hypoxanthine reversible transport via proton symport
   H+ [extracellular space] + Hypoxanthine [extracellular space] → H+ [cytosol] + Hypoxanthine [cytosol]
   Genes: VYL93_RS05015 [WP_014949076_1]

26. L-idonate transport via proton symport, reversible, EC 3.6.3
   H+ [extracellular space] + L-Idonate [extracellular space] ⇌ H+ [cytosol] + L-Idonate [cytosol]
   Genes: VYL93_RS15915 [WP_014950785_1]

27. Potassium reversible transport  via proton symport
   H+ [extracellular space] + Potassium [extracellular space] → H+ [cytosol] + Potassium [cytosol]
   Genes: VYL93_RS12305 [WP_014947725_1] or VYL93_RS07765 [WP_014948570_1] or (VYL93_RS05930 [WP_014948916_1] and VYL93_RS05925 [WP_014948917_1])

28. Lactose transport via proton symport
   H+ [extracellular space] + Lactose [extracellular space] ⇌ H+ [cytosol] + Lactose [cytosol]

29. Sodium proton antiporter  HNA is 11
   Sodium [cytosol] + H+ [extracellular space] → H+ [cytosol] + Sodium [extracellular space]
   Genes: VYL93_RS04500 [WP_014949175_1] or nhaC [WP_014949545_1]

30. Sodium proton antiporter (H:NA is 1.5)
   2 Sodium [cytosol] + 3 H+ [extracellular space] → 3 H+ [cytosol] + 2 Sodium [extracellular space]
   Genes: nhaB [WP_014949997_1]

31. Ammonia reversible transport
   Ammonium [extracellular space] ⇌ Ammonium [cytosol]
   Genes: VYL93_RS10700 [WP_014948004_1] (can also be spontaneous)

32. O2 transport  diffusion
   O2 [extracellular space] ⇌ O2 [cytosol]
   Genes: none (spontaneous)

33. Phosphate reversible transport via symport
   H+ [extracellular space] + Phosphate [extracellular space] ⇌ H+ [cytosol] + Phosphate [cytosol]
   Genes: VYL93_RS08635 [WP_014948404_1] or VYL93_RS00780 [WP_014949910_1]

34. L proline reversible transport via proton symport
   H+ [extracellular space] + L-Proline [extracellular space] ⇌ H+ [cytosol] + L-Proline [cytosol]
   Genes: putP [WP_014948798_1]

35. Na+/Proline-L symporter
   Sodium [extracellular space] + L-Proline [extracellular space] → Sodium [cytosol] + L-Proline [cytosol]
   Genes: putP [WP_014948798_1]

36. L-serine via sodium symport
   Sodium [extracellular space] + L-Serine [extracellular space] → Sodium [cytosol] + L-Serine [cytosol]
   Genes: sstT [WP_014948432_1]

37. Spermidine transport out via proton antiport
   Spermidine [cytosol] + H+ [extracellular space] → H+ [cytosol] + Spermidine [extracellular space]
   Genes: WP_080589191.1

38. Thiamine transport in via proton symport
   H+ [extracellular space] + Thiamin [extracellular space] → H+ [cytosol] + Thiamin [cytosol]

39. L-threonine  via sodium symport
   Sodium [extracellular space] + L-Threonine [extracellular space] → Sodium [cytosol] + L-Threonine [cytosol]
   Genes: sstT [WP_014948432_1]

40. Urea transport via facilitate diffusion
   Urea [extracellular space] ⇌ Urea [cytosol]
   Genes: VYL93_RS16790 [WP_014950633_1]

41. Uridine transport in via proton symport
   H+ [extracellular space] + Uridine [extracellular space] → H+ [cytosol] + Uridine [cytosol]
   Genes: VYL93_RS15795 [WP_014950809_1]

Subsystem: Transport, extracellular